# Lipoic acid metabolism - Methylocaldum marinum
KEGG pathway mmai00785
Organism: Methylocaldum marinum (Prokaryotes > Bacteria > other Gammaproteobacteria > Methylocaldum)
Derived from the reference map by orthology, which does not show that the pathway is active here.
Class: Metabolism > Metabolism of cofactors and vitamins

Pyruvate oxidation, pyruvate => acetyl-CoA (module M00307, complete in this genome):
Step 1: Pyruvate + Thiamin diphosphate => 2-(alpha-Hydroxyethyl)thiamine diphosphate. Pyruvate + Thiamin diphosphate <=> 2-(alpha-Hydroxyethyl)thiamine diphosphate + CO2 (R00014, EC 1.2.4.1). Catalysed by pyruvate dehydrogenase E1 component: sS8_5308.
Step 2: 2-(alpha-Hydroxyethyl)thiamine diphosphate + Enzyme N6-(lipoyl)lysine <=> [Dihydrolipoyllysine-residue acetyltransferase] S-acetyldihydrolipoyllysine + Thiamin diphosphate (R03270, EC 1.2.4.1). Catalysed by pyruvate dehydrogenase E1 component: sS8_5308.
Step 3: [Dihydrolipoyllysine-residue acetyltransferase] S-acetyldihydrolipoyllysine => Acetyl-CoA + Enzyme N6-(dihydrolipoyl)lysine. Acetyl-CoA + Enzyme N6-(dihydrolipoyl)lysine <=> CoA + [Dihydrolipoyllysine-residue acetyltransferase] S-acetyldihydrolipoyllysine (R02569, EC 2.3.1.12). Catalysed by pyruvate dehydrogenase E2 component (dihydrolipoyllysine-residue acetyltransferase): sS8_5309.
  Alternative to steps 1-3: Pyruvate => Acetyl-CoA. Pyruvate + CoA + NAD+ <=> Acetyl-CoA + CO2 + NADH + H+ (R00209, EC 1.2.1.104). Catalysed by pyruvate dehydrogenase E1 component: sS8_5308; dihydrolipoyl dehydrogenase: sS8_5310; pyruvate dehydrogenase E2 component (dihydrolipoyllysine-residue acetyltransferase): sS8_5309. Alternatively: 2 Reduced ferredoxin + Acetyl-CoA + CO2 + 2 H+ <=> 2 Oxidized ferredoxin + Pyruvate + CoA (R01196, EC 1.2.7.1). Catalysed by pyruvate-ferredoxin/flavodoxin oxidoreductase: sS8_1222. Alternatively: Pyruvate + CoA + Oxidized flavodoxin <=> Acetyl-CoA + CO2 + Reduced flavodoxin (R10866, EC 1.2.8.1). Catalysed by pyruvate-ferredoxin/flavodoxin oxidoreductase: sS8_1222.
Step 4: Enzyme N6-(dihydrolipoyl)lysine <=> Enzyme N6-(lipoyl)lysine. Enzyme N6-(dihydrolipoyl)lysine + NAD+ <=> Enzyme N6-(lipoyl)lysine + NADH + H+ (R07618, EC 1.8.1.4). Catalysed by dihydrolipoyl dehydrogenase: sS8_5310.

Lipoic acid biosynthesis, plants and bacteria, octanoyl-ACP => dihydrolipoyl-E2/H (module M00881, complete in this genome):
Step 1: Octanoyl-[acp] => [Lipoyl-carrier protein E2]-N6-octanoyl-L-lysine. Octanoyl-[acp] + Lipoyl-carrier protein E2 <=> [Lipoyl-carrier protein E2]-N6-octanoyl-L-lysine + Acyl-carrier protein (R12427, EC 2.3.1.181). Catalysed by lipoyl(octanoyl) transferase: sS8_3330.
Step 2: [Lipoyl-carrier protein E2]-N6-octanoyl-L-lysine => Enzyme N6-(dihydrolipoyl)lysine. [Lipoyl-carrier protein E2]-N6-octanoyl-L-lysine + [Fe-S] cluster scaffold protein carrying a [4Fe-4S]2+ cluster + 2 S-Adenosyl-L-methionine + 2 Reduced [2Fe-2S] ferredoxin + 8 H+ <=> Enzyme N6-(dihydrolipoyl)lysine + [Fe-S] cluster scaffold protein + 2 Hydrogen sulfide + 4 Fe2+ + 2 L-Methionine + 2 5'-Deoxyadenosine + 2 Oxidized [2Fe-2S] ferredoxin (R12423, EC 2.8.1.8). Catalysed by lipoyl synthase: sS8_3331.
Step 3: From the substrate of step 1: Octanoyl-[acp] => [Glycine cleavage system H]-N6-octanoyl-L-lysine. Octanoyl-[acp] + Glycine cleavage system H <=> [Glycine cleavage system H]-N6-octanoyl-L-lysine + Acyl-carrier protein (R12428, EC 2.3.1.181). Catalysed by lipoyl(octanoyl) transferase: sS8_3330.
Step 4: [Glycine cleavage system H]-N6-octanoyl-L-lysine => Dihydrolipoylprotein. [Glycine cleavage system H]-N6-octanoyl-L-lysine + [Fe-S] cluster scaffold protein carrying a [4Fe-4S]2+ cluster + 2 S-Adenosyl-L-methionine + 2 Reduced [2Fe-2S] ferredoxin + 8 H+ <=> Dihydrolipoylprotein + [Fe-S] cluster scaffold protein + 2 Hydrogen sulfide + 4 Fe2+ + 2 L-Methionine + 2 5'-Deoxyadenosine + 2 Oxidized [2Fe-2S] ferredoxin (R12424, EC 2.8.1.8). Catalysed by lipoyl synthase: sS8_3331.

Glycine cleavage system (module M00621, complete in this genome):
Step 1: Glycine + Lipoylprotein <=> [Protein]-S8-aminomethyldihydrolipoyllysine + CO2 (R03425, EC 1.4.4.2). Catalysed by glycine cleavage system P protein (glycine dehydrogenase) subunit 1: sS8_3544; glycine cleavage system P protein (glycine dehydrogenase) subunit 2: sS8_3543.
Step 2: [Protein]-S8-aminomethyldihydrolipoyllysine + Tetrahydrofolate <=> Dihydrolipoylprotein + 5,10-Methylenetetrahydrofolate + Ammonia (R04125, EC 2.1.2.10). Catalysed by glycine cleavage system T protein (aminomethyltransferase): sS8_4385.
Step 3: Dihydrolipoylprotein <=> Lipoylprotein. Dihydrolipoylprotein + NAD+ <=> Lipoylprotein + NADH + H+ (R03815, EC 1.8.1.4). Catalysed by dihydrolipoyl dehydrogenase: sS8_5310.
Step 4: From the substrate of step 2: Glycine + Tetrahydrofolate => Ammonia + 5,10-Methylenetetrahydrofolate. Glycine + Tetrahydrofolate + NAD+ <=> 5,10-Methylenetetrahydrofolate + Ammonia + CO2 + NADH + H+ (R01221, EC 1.4.1.27). Catalysed by glycine cleavage system P protein (glycine dehydrogenase) subunit 1: sS8_3544; glycine cleavage system P protein (glycine dehydrogenase) subunit 2: sS8_3543; dihydrolipoyl dehydrogenase: sS8_5310; glycine cleavage system T protein (aminomethyltransferase): sS8_4385; glycine cleavage system H protein: sS8_3545.

Further reactions:
  2-Oxoglutarate + Thiamin diphosphate => 3-Carboxy-1-hydroxypropyl-ThPP. 2-Oxoglutarate + Thiamin diphosphate <=> 3-Carboxy-1-hydroxypropyl-ThPP + CO2 (R00621, EC 1.2.4.2). Catalysed by 2-oxoglutarate dehydrogenase E1 component: sS8_2619.
  3-Carboxy-1-hydroxypropyl-ThPP + Enzyme N6-(lipoyl)lysine <=> [Dihydrolipoyllysine-residue succinyltransferase] S-succinyldihydrolipoyllysine + Thiamin diphosphate (R03316, EC 1.2.4.2). Catalysed by 2-oxoglutarate dehydrogenase E1 component: sS8_2619.
  [Dihydrolipoyllysine-residue succinyltransferase] S-glutaryldihydrolipoyllysine => Enzyme N6-(dihydrolipoyl)lysine + Glutaryl-CoA. Glutaryl-CoA + Enzyme N6-(dihydrolipoyl)lysine <=> CoA + [Dihydrolipoyllysine-residue succinyltransferase] S-glutaryldihydrolipoyllysine (R02571, EC 2.3.1.61). Catalysed by 2-oxoglutarate dehydrogenase E2 component (dihydrolipoamide succinyltransferase): sS8_2620.
  [Dihydrolipoyllysine-residue succinyltransferase] S-succinyldihydrolipoyllysine => Succinyl-CoA + Enzyme N6-(dihydrolipoyl)lysine. Succinyl-CoA + Enzyme N6-(dihydrolipoyl)lysine <=> CoA + [Dihydrolipoyllysine-residue succinyltransferase] S-succinyldihydrolipoyllysine (R02570, EC 2.3.1.61). Catalysed by 2-oxoglutarate dehydrogenase E2 component (dihydrolipoamide succinyltransferase): sS8_2620.

Modules complete in this genome:
  Glycine cleavage system (M00621)
  Pyruvate oxidation, pyruvate => acetyl-CoA (M00307)
  Lipoic acid biosynthesis, plants and bacteria, octanoyl-ACP => dihydrolipoyl-E2/H (M00881)
